Hydrogen sulfide biosynthesis in Vibrio tapetis subsp. tapetis

Class: Sulfur metabolism. Proteins placed by automatic annotation (unreviewed entries).

Sub-pathway: sulfite from sulfate
Step 1 of 3: sulfate adenylyltransferase (EC 2.7.7.4). Genes: cysN (VTAP4600_A2771, A0A2N8ZFP9), cysD (VTAP4600_A2772, A0A2N8ZFR4)
  sulfate + ATP + H(+) = adenosine 5'-phosphosulfate + diphosphate [RHEA:18133]
Step 2 of 3: adenylyl-sulfate kinase (EC 2.7.1.25). Genes: cysC (VTAP4600_A2769, A0A2N8ZFU3)
  adenosine 5'-phosphosulfate + ATP = 3'-phosphoadenylyl sulfate + ADP + H(+) [RHEA:24152]
Step 3 of 3: phosphoadenylyl-sulfate reductase (thioredoxin) (EC 1.8.4.8). Genes: cysH (VTAP4600_A2740, A0A2N8ZFQ2)
  [thioredoxin]-disulfide + sulfite + adenosine 3',5'-bisphosphate + 2 H(+) = [thioredoxin]-dithiol + 3'-phosphoadenylyl sulfate [RHEA:11724]

Sub-pathway: hydrogen sulfide from sulfite (NADPH route)
Step 1 of 1: assimilatory sulfite reductase (NADPH) (EC 1.8.1.2). Genes: cysI (VTAP4600_A2741, A0A2N8ZFM1), cysJ (VTAP4600_A2742, A0A2N8ZFN4)
  hydrogen sulfide + 3 NADP(+) + 3 H2O = sulfite + 3 NADPH + 4 H(+) [RHEA:13801]
